Hormone signaling - Delphinus delphis (saddleback dolphin)
KEGG pathway ddp04081
Organism: Delphinus delphis (saddleback dolphin) (Eukaryotes > Animals > Mammals > Artiodactyla)
Genes are placed on KEGG's reference pathway by orthology. The organism may not use every step.
Class: Environmental Information Processing > Signaling molecules and interaction

[Interactions and regulation (reference wiring, genes placed by orthology)]
* TRH activates TRHR.
* TRHR activates GNAQ group (GNAQ, GNA11, GNB1, GNB2, GNB5, GNG3, GNG4, GNG5, GNG7, GNG8, GNG10, GNG11, GNG14, GNG12, GNG13, GNGT1, GNGT2).
* GNAQ group activates PLCB2 group (PLCB2, PLCB3, PLCB1, PLCB4).
* NPPA activates NPR1 and NPR3.
* NPR1 activates 3',5'-Cyclic GMP.
* 3',5'-Cyclic GMP activates PRKG2/132439843 [PRKG1].
* NPR3 activates GNAI1 group (GNAI1, GNAI2, GNAI3, GNAO1, GNB1, GNB2, GNB5, GNG3, GNG4, GNG5, GNG7, GNG8, GNG10, GNG11, GNG14, GNG12, GNG13, GNGT1, GNGT2).
* GNAI1 group inhibits ADCY1 group (ADCY1, ADCY2, ADCY3, ADCY4, ADCY5, ADCY6, ADCY7, ADCY8, ADCY9).
* ADCY1 group activates 3',5'-Cyclic AMP.
* 3',5'-Cyclic AMP activates PRKACA/PRKACB.
* Urodilatin activates NPR3 and NPR1.
* GHRH activates GHRHR.
* GHRHR activates GNAS group (GNAS, GNB1, GNB2, GNB5, GNG3, GNG4, GNG5, GNG7, GNG8, GNG10, GNG11, GNG14, GNG12, GNG13, GNGT1, GNGT2, 132438430 [GNAS]).
* GNAS group activates ADCY1 group.
* SST activates SSTR2 group (SSTR2, SSTR3, SSTR4, SSTR5).
* SSTR2 group activates GNAI1 group.
* GNRH1/132437623 [GNRH] activates GNRHR.
* GNRHR activates GNAQ group and GNAS group.
* CRH activates CRHR1/CRHR2.
* CRHR1/CRHR2 activates GNAQ group, GNAI1 group and GNAS group.
* NPPB activates NPR1 and NPR3.
* NPPC activates NPR2 and NPR3.
* NPR2 activates 3',5'-Cyclic GMP.
* L-Noradrenaline/L-Adrenaline activates ADRA1A/ADRA1B/ADRA1D, ADRA2A/ADRA2B/ADRA2C and ADRB1/ADRB2/ADRB3.
* ADRB1/ADRB2/ADRB3 activates GNAS group and GNAI1 group.
* ADRA2A/ADRA2B/ADRA2C activates GNAI1 group.
* ADRA1A/ADRA1B/ADRA1D activates GNAQ group.
* PRLH activates PRLHR.
* PRLHR activates GNAQ group and GNAI1 group.
* HCRTR1/HCRTR2 activates GNAQ group and GNAS group.
* AGT activates AGTR1 and AGTR2.
* AGTR2 activates GNAI1 group.
* GNAI1 group activates NOS1.
* AGTR1 activates GNAQ group.
* HAMP inhibits SLC40A1.
* Dopamine activates DRD1/DRD5, DRD2/DRD3/DRD4 and the complex of DRD1 + DRD2.
* DRD2/DRD3/DRD4 activates GNAI1 group.
* DRD1/DRD5 activates GNAS group.
* DRD1 activates GNAQ group.
* DRD1 binds DRD2.
* OXT activates OXTR.
* OXTR activates GNAQ group.
* AVP activates AVPR1A/AVPR1B.
* AVPR1A/AVPR1B activates GNAS group.
* MCHR1/MCHR2 activates GNAQ group and GNAI1 group.
* IGF1/IGF2 activates IGF1R.
* IGF1R activates IRS1 group (IRS1, IRS2, IRS4, 132438881 [IRS3]).
* IRS1 group activates PIK3CA group (PIK3CA, PIK3CB, PIK3CD, PIK3R3, PIK3R2, PIK3R1).
* INS activates INSR.
* INSR activates IRS1 group.
* GCG activates GCGR.
* GCGR activates GNAS group and GNAQ group.
* PDYN activates OPRD1 group (OPRD1, OPRK1, OPRM1, OPRL1).
* OPRD1 group activates GNAQ group and GNAI1 group.
* TSHB/CGA activates TSHR.
* TSHR activates GNAS group and GNAQ group.
* 132414938 [GH] activates GHR.
* GHR activates JAK2.
* JAK2 activates 132414189 [STAT5A]/132414190 [STAT5B].
* beta-Endorphin activates OPRD1 group.
* EPO activates EPOR.
* EPOR activates JAK2.
* GHRL activates GHSR.
* GHSR activates GNAS group and GNAQ group.
* CALCR activates GNAS group.
* FSHB/CGA/132429158 [FSHB] activates FSHR.
* FSHR activates GNAS group.
* 3',5'-Cyclic AMP activates RAPGEF3/RAPGEF4.
* LHB/CGA activates LHCGR.
* LHCGR activates GNAS group and GNAQ group.
* alpha-Melanotropin/beta-Melanotropin/gamma-Melanotropin activates MC2R/MC3R/MC4R.
* MC2R/MC3R/MC4R activates GNAS group, GNAI1 group and GNAQ group.
* Corticotropin activates MC2R/MC3R/MC4R.
* GUCA2B/GUCA2A activates GUCY2C.
* GUCY2C activates 3',5'-Cyclic GMP.
* CCK activates CCKAR/CCKBR.
* CCKAR/CCKBR activates GNAQ group and GNA12 group (GNA12, GNA13, GNB1, GNB2, GNB5, GNG3, GNG4, GNG5, GNG7, GNG8, GNG10, GNG11, GNG14, GNG12, GNG13, GNGT1, GNGT2).
* GNA12 group activates RHOA.
* GIP activates GIPR.
* GIPR activates GNAS group.
* CCKBR activates GNAQ group and GNA12 group.
* PRL activates PRLR.
* PRLR activates JAK2.
* JAK2 activates STAT3/132414189 [STAT5A]/132414190 [STAT5B].
* Triiodothyronine activates THRB.
* VIP activates VIPR1.
* VIPR1 activates GNAS group, GNAI1 group and GNAQ group.
* Glucagon-like peptide 1 activates GLP1R.
* GLP1R activates GNAS group and GNAQ group.
* 132429119 [CALC] activates CALCR.
* CALCR activates GNAI1 group and GNAQ group.
* Triiodothyronine activates ITGAV/ITGB3.
* ITGAV/ITGB3 activates PLCB2 group and SRC.
* Thyroxine activates ITGAV/ITGB3.
* Calcitonin gene-related peptide 1/Calcitonin gene-related peptide 2 activates CALCR.
* MLN activates MLNR.
* AMH activates AMHR2.
* AMHR2 activates SMAD1/SMAD5/SMAD9.
* AMHR2 binds ACVR1/BMPR1A/BMPR1B.
* SMAD1/SMAD5/SMAD9 activates SMAD4.
* Estradiol-17beta activates ESR1/ESR2 and GPER1.
* GPER1 activates GNAS group.
* ESR1/ESR2 activates SRC.
* SRC activates PIK3CA group.
* PTH1R activates GNAQ group and GNAS group.
* ADIPOQ activates ADIPOR1/ADIPOR2.
* ADIPOR1/ADIPOR2 activates APPL1.
* APPL1 activates STK11.
* LEP activates LEPR.
* LEPR activates JAK2.
* MPL activates JAK2.

[Genes]
* PIK3CA (132424916): (RefSeq) phosphatidylinositol 4,5-bisphosphate 3-kinase catalytic subunit alpha isoform [K00922; EC 2.7.1.153]
* PIK3CB (132425021): (RefSeq) phosphatidylinositol 4,5-bisphosphate 3-kinase catalytic subunit beta isoform [K00922; EC 2.7.1.153]
* PIK3CD (132426919): (RefSeq) phosphatidylinositol 4,5-bisphosphate 3-kinase catalytic subunit delta isoform [K00922; EC 2.7.1.153]
* DIO1 (132432227): (RefSeq) type I iodothyronine deiodinase [K01562; EC 1.21.99.4]
* PIK3R3 (132420358): phosphoinositide-3-kinase regulatory subunit alpha/beta/delta [K02649]
* PIK3R2 (132422912): phosphoinositide-3-kinase regulatory subunit alpha/beta/delta [K02649]
* PIK3R1 (132423528): phosphoinositide-3-kinase regulatory subunit alpha/beta/delta [K02649]
* ADRA1A (132426793): adrenergic receptor alpha-1A [K04135]
* ADRA1B (132423096): adrenergic receptor alpha-1B [K04136]
* ADRA1D (132437770): adrenergic receptor alpha-1D [K04137]
* ADRA2A (132439293): adrenergic receptor alpha-2A [K04138]
* ADRA2B (132435582): adrenergic receptor alpha-2B [K04139]
* ADRA2C (132425627): adrenergic receptor alpha-2C [K04140]
* ADRB1 (132439286): adrenergic receptor beta-1 [K04141]
* ADRB2 (132422014): adrenergic receptor beta-2 [K04142]
* ADRB3 (132417515): adrenergic receptor beta-3 [K04143]
* DRD1 (132421933): dopamine receptor D1 [K04144]
* DRD2 (132428961): dopamine receptor D2 [K04145]
* DRD3 (132424080): dopamine receptor D3 [K04146]
* DRD4 (132429325): dopamine receptor D4 [K04147]
* AGTR1 (132425054): angiotensin II receptor type 1 [K04166]
* AGTR2 (132418406): angiotensin II receptor type 2 [K04167]
* CCKAR (132425498): cholecystokinin A receptor [K04194]
* CCKBR (132429092): cholecystokinin B receptor [K04195]
* MC2R (132436565): melanocortin 2 receptor [K04200]
* MC3R (132438441): melanocortin 3 receptor [K04201]
* MC4R (132436650): melanocortin 4 receptor [K04202]
* OPRD1 (132419230): delta-type opioid receptor [K04213]
* OPRK1 (132440166): kappa-type opioid receptor [K04214]
* OPRM1 (132436833): mu-type opioid receptor [K04215]
* OPRL1 (132438408): nociceptin receptor [K04216]
* SSTR2 (132414055): somatostatin receptor 2 [K04218]
* SSTR3 (132433328): somatostatin receptor 3 [K04219]
* SSTR4 (132438670): somatostatin receptor 4 [K04220]
* SSTR5 (132438714): somatostatin receptor 5 [K04221]
* AVPR1A (132434603): arginine vasopressin receptor 1A [K04226]
* AVPR1B (132424466): arginine vasopressin receptor 1B [K04227]
* OXTR (132432477): oxytocin receptor [K04229]
* HCRTR1 (132419458): hypocretin (orexin) receptor 1 [K04238]
* HCRTR2 (132431592): hypocretin (orexin) receptor 2 [K04239]
* GPER1 (132438393): G-protein coupled estrogen receptor 1 [K04246]
* FSHR (132435440): follicle stimulating hormone receptor [K04247]
* LHCGR (132435442): lutropin-choriogonadotropic hormone receptor [K04248]
* TSHR (132419465): thyrotropin receptor [K04249]
* GNRHR (132425429): gonadotropin-releasing hormone receptor [K04280]
* TRHR (132440283): thyrotropin-releasing hormone receptor [K04282]
* GHSR (132424202): growth hormone secretagogue receptor [K04284]
* PRLHR (132439272): prolactin releasing hormone receptor [K04314]
* MCHR1 (132433351): melanin-concentrating hormone receptor 1 [K04320]
* PRKACA (132422814): (RefSeq) cAMP-dependent protein kinase catalytic subunit alpha [K04345; EC 2.7.11.11]
* PRKACB (132433502): (RefSeq) cAMP-dependent protein kinase catalytic subunit beta isoform X1 [K04345; EC 2.7.11.11]
* GNA12 (132438375): guanine nucleotide-binding protein subunit alpha-12 [K04346]
* GNG14 (132421816): guanine nucleotide-binding protein G(I)/G(S)/G(O) subunit gamma-12 [K04347]
* GNG12 (132432863): guanine nucleotide-binding protein G(I)/G(S)/G(O) subunit gamma-12 [K04347]
* RAPGEF4 (132428554): Rap guanine nucleotide exchange factor 4 [K04351]
* JAK2 (132427334): (RefSeq) tyrosine-protein kinase JAK2 isoform X1 [K04447; EC 2.7.10.2]
* SMAD4 (132436288): mothers against decapentaplegic homolog 4 [K04501]
* RHOA (132432289): Ras homolog gene family, member A [K04513]
* INS (132430174): insulin [K04526]
* INSR (132422701): (RefSeq) insulin receptor isoform X1 [K04527; EC 2.7.10.1]
* GNAO1 (132416288): guanine nucleotide-binding protein G(o) subunit alpha [K04534]
* GNB1 (132426199): guanine nucleotide-binding protein G(I)/G(S)/G(T) subunit beta-1 [K04536]
* GNB2 (132438284): guanine nucleotide-binding protein G(I)/G(S)/G(T) subunit beta-2 [K04537]
* GNB5 (132420992): guanine nucleotide-binding protein subunit beta-5 [K04539]
* GNG3 (132429996): guanine nucleotide-binding protein G(I)/G(S)/G(O) subunit gamma-3 [K04540]
* GNG4 (132439483): guanine nucleotide-binding protein G(I)/G(S)/G(O) subunit gamma-4 [K04541]
* GNG5 (132433547): guanine nucleotide-binding protein G(I)/G(S)/G(O) subunit gamma-5 [K04542]
* GNG7 (132422567): guanine nucleotide-binding protein G(I)/G(S)/G(O) subunit gamma-7 [K04543]
* GNG8 (132415820): guanine nucleotide-binding protein G(I)/G(S)/G(O) subunit gamma-8 [K04544]
* GNG10 (132427161): guanine nucleotide-binding protein G(I)/G(S)/G(O) subunit gamma-10 [K04545]
* GNG11 (132430650): guanine nucleotide-binding protein G(I)/G(S)/G(O) subunit gamma-11 [K04546]
* GNG13 (132437877): guanine nucleotide-binding protein G(I)/G(S)/G(O) subunit gamma-13 [K04547]
* GNGT1 (132430651): guanine nucleotide-binding protein G(T) subunit gamma-T1 [K04548]
* GNGT2 (132415381): guanine nucleotide-binding protein G(I)/G(S)/G(O) subunit gamma-T2 [K04549]
* CALCR (132430654): calcitonin receptor [K04576]
* CRHR1 (132414898): corticotropin releasing hormone receptor 1 [K04578]
* CRHR2 (132430683): corticotropin releasing hormone receptor 2 [K04579]
* GIPR (132417028): gastric inhibitory polypeptide receptor [K04580]
* GLP1R (132432025): glucagon-like peptide 1 receptor [K04581]
* GCGR (132414505): glucagon receptor [K04583]
* GHRHR (132430685): growth hormone releasing hormone receptor [K04584]
* PTH1R (132431665): parathyroid hormone receptor 1 [K04585]
* VIPR1 (132431631): vasoactive intestinal peptide receptor 1 [K04589]
* GNAI1 (132430954): guanine nucleotide-binding protein G(i) subunit alpha [K04630]
* GNAI2 (132432317): guanine nucleotide-binding protein G(i) subunit alpha [K04630]
* GNAI3 (132434964): guanine nucleotide-binding protein G(i) subunit alpha [K04630]
* 132438430: guanine nucleotide-binding protein G(s) subunit alpha [K04632]
* GNAS (132438972): guanine nucleotide-binding protein G(s) subunit alpha [K04632]
* GNAQ (132427279): guanine nucleotide-binding protein G(q) subunit alpha [K04634]
* GNA11 (132422614): guanine nucleotide-binding protein subunit alpha-11 [K04635]
* GNA13 (132414519): guanine nucleotide-binding protein subunit alpha-13 [K04639]
* AMH (132421719): muellerian-inhibiting factor [K04665]
* AMHR2 (132434557): anti-Muellerian hormone type-2 receptor isoform X1 [K04672; EC 2.7.11.30]
* BMPR1A (132439879): bone morphogenetic protein receptor type-1A [K04673; EC 2.7.11.30]
* ACVR1 (132428622): activin receptor type-1 [K04675; EC 2.7.11.30]
* SMAD1 (132425799): mothers against decapentaplegic homolog 1 [K04676]
* STAT3 (132414788): signal transducer and activator of transcription 3 [K04692]
* MCHR2 (132437338): melanin-concentrating hormone receptor 2 [K05054]
* LEPR (132432646): leptin receptor isoform X1 [K05062]
* EPOR (132422786): erythropoietin receptor [K05079]
* GHR (132423601): growth hormone receptor [K05080]
* PRLR (132423635): prolactin receptor [K05081]
* MPL (132420209): thrombopoietin receptor [K05082]
* IGF1R (132420760): (RefSeq) insulin-like growth factor 1 receptor [K05087; EC 2.7.10.1]
* CCK (132431633): cholecystokinin [K05226]
* POMC (132435497): proopiomelanocortin [K05228]
* SST (132424155): somatostatin [K05237]
* AVP (132438611): arginine vasopressin [K05242]
* OXT (132438610): oxytocin-neurophysin 1 [K05243]
* 132429158: follitropin subunit beta [K05250]
* FSHB (132430295): follitropin subunit beta [K05250]
* TSHB (132422148): thyrotropin subunit beta [K05251]
* GNRH1 (132427559): gonadotropin-releasing hormone [K05252]
* 132437623: gonadotropin-releasing hormone [K05252]
* TRH (132431746): thyrotropin-releasing hormone [K05253]
* GHRL (132432927): ghrelin [K05254]
* CRH (132440188): corticotropin-releasing hormone [K05256]
* GIP (132414218): gastric inhibitory polypeptide [K05258]
* GCG (132428153): glucagon [K05259]
* GHRH (132438507): growth hormone-releasing hormone [K05260]
* VIP (132437224): vasoactive intestinal peptide [K05264]
* MLN (132431902): motilin [K05265]
* MLNR (132413932): motilin receptor [K05266]
* PRLH (132427927): prolactin-releasing peptide [K05269]
* LEP (132430747): leptin [K05424]
* EPO (132438875): erythropoietin [K05437]
* 132414938: growth hormone [K05438]
* PRL (132431799): prolactin isoform X1 [K05439]
* IGF1 (132433994): insulin-like growth factor 1 [K05459]
* SRC (132437567): (RefSeq) proto-oncogene tyrosine-protein kinase Src isoform X1 [K05704; EC 2.7.10.2]
* DRD5 (132425526): dopamine receptor D5 [K05840]
* PLCB2 (132420504): (RefSeq) 1-phosphatidylinositol 4,5-bisphosphate phosphodiesterase beta-2 isoform X2 [K05858; EC 3.1.4.11]
* PLCB3 (132430028): (RefSeq) 1-phosphatidylinositol 4,5-bisphosphate phosphodiesterase beta-3 isoform X1 [K05858; EC 3.1.4.11]
* PLCB1 (132437790): (RefSeq) 1-phosphatidylinositol 4,5-bisphosphate phosphodiesterase beta-1 isoform X1 [K05858; EC 3.1.4.11]
* PLCB4 (132437791): (RefSeq) 1-phosphatidylinositol 4,5-bisphosphate phosphodiesterase beta-4 [K05858; EC 3.1.4.11]
* ITGAV (132428504): integrin alpha V [K06487]
* ITGB3 (132415347): integrin beta 3 [K06493]
* IRS2 (132413700): insulin receptor substrate 2 [K07187]
* ADIPOQ (132424158): adiponectin [K07296]
* ADIPOR1 (132415979): adiponectin receptor [K07297]
* ADIPOR2 (132433399): adiponectin receptor [K07297]
* STK11 (132422549): (RefSeq) serine/threonine-protein kinase STK11 isoform X1 [K07298; EC 2.7.11.1]
* 132439843: cGMP-dependent protein kinase 1 [K07376; EC 2.7.11.12]
* RAPGEF3 (132433627): Rap guanine nucleotide exchange factor 3 [K08014]
* ADCY1 (132430871): (RefSeq) adenylate cyclase type 1 [K08041; EC 4.6.1.1]
* ADCY2 (132423685): (RefSeq) adenylate cyclase type 2 [K08042; EC 4.6.1.1]
* ADCY3 (132435075): (RefSeq) adenylate cyclase type 3 [K08043; EC 4.6.1.1]
* ADCY4 (132420380): (RefSeq) adenylate cyclase type 4 [K08044; EC 4.6.1.1]
* ADCY5 (132424748): (RefSeq) adenylate cyclase type 5 [K08045; EC 4.6.1.1]
* ADCY6 (132433638): (RefSeq) adenylate cyclase type 6 [K08046; EC 4.6.1.1]
* ADCY7 (132417260): (RefSeq) adenylate cyclase type 7 [K08047; EC 4.6.1.1]
* ADCY8 (132440384): (RefSeq) adenylate cyclase type 8 [K08048; EC 4.6.1.1]
* ADCY9 (132437968): (RefSeq) adenylate cyclase type 9 [K08049; EC 4.6.1.1]
* SLC16A10 (132436987): MFS transporter, MCT family, solute carrier family 16 (monocarboxylic acid transporters), member 10 [K08187]
* THRB (132425130): thyroid hormone receptor beta [K08362]
* LHB (132415816): lutropin subunit beta [K08521]
* CGA (132437358): glycoprotein hormones alpha chain [K08522]
* ESR1 (132436840): estrogen receptor alpha [K08550]
* ESR2 (132420210): estrogen receptor beta [K08551]
* APPL1 (132432399): DCC-interacting protein 13 alpha [K08733]
* SLCO1C1 (132433533): solute carrier organic anion transporter family, member 1C [K08747]
* AGT (132440067): angiotensinogen [K09821]
* 132414189: signal transducer and activator of transcription 5A [K11223]
* 132414190: signal transducer and activator of transcription 5B [K11224]
* GUCY2C (132434443): (RefSeq) guanylyl cyclase C [K12320; EC 4.6.1.2]
* NPR1 (132437044): (RefSeq) atrial natriuretic peptide receptor 1 [K12323; EC 4.6.1.2]
* NPR2 (132427253): (RefSeq) atrial natriuretic peptide receptor 2 [K12324; EC 4.6.1.2]
* NPR3 (132422292): atrial natriuretic peptide clearance receptor [K12325]
* 132429119: calcitonin receptor-stimulating peptide 1-like [K12332]
* NPPA (132438096): natriuretic peptide A [K12334]
* NPPB (132438157): natriuretic peptide B [K12335]
* NPPC (132427951): natriuretic peptide C [K12336]
* NOS1 (132436395): (RefSeq) nitric oxide synthase 1 [K13240; EC 1.14.13.39]
* BMPR1B (132425288): bone morphogenetic protein receptor type-1B isoform X1 [K13578; EC 2.7.11.30]
* IGF2 (132430172): insulin-like growth factor 2 [K13769]
* SLC40A1 (132428497): solute carrier family 40 (iron-regulated transporter), member 1 [K14685]
* HEPH (132418876): (RefSeq) hephaestin isoform X1 [K14735; EC 1.16.3.1]
* HEPHL1 (132429023): (RefSeq) LOW QUALITY PROTEIN: ferroxidase HEPHL1 [K14735; EC 1.16.3.1]
* PDYN (132438598): proenkephalin B (prodynorphin) [K15840]
* IRS1 (132428330): insulin receptor substrate 1 [K16172]
* SMAD5 (132423263): mothers against decapentaplegic homolog 5 [K16790]
* SMAD9 (132413816): mothers against decapentaplegic homolog 9 [K16791]
* 132438881: insulin receptor substrate 3 [K17445]
* IRS4 (132418881): insulin receptor substrate 4 [K17446]
* DIO2 (132420075): (RefSeq) type II iodothyronine deiodinase isoform X1 [K17904; EC 1.21.99.4]
* PRKG2 (132425373): (RefSeq) cGMP-dependent protein kinase 2 [K19477; EC 2.7.11.12]
* HAMP (132416207): hepcidin [K23106]
* GUCA2B (132420111): guanylate cyclase activator 2 [K25556]
* GUCA2A (132436851): guanylate cyclase activator 2 [K25556]
